Fatty acid activation in Bacillus fumarioli NBRC 102428
Subsystem of EMBL GEMs Bacillus fumarioli NBRC 102428, a genome-scale metabolic model of Bacillus fumarioli NBRC 102428. It holds 3 reactions and 3 genes.
The model file names no subsystems; reactions are grouped by the subsystem or pathway that their identifiers have in BiGG, VMH, KEGG or MetaCyc, so a group may be only a fragment of its pathway.

1. Fatty acid  CoA ligase  hexadecanoate, EC 6.2.1.3
   ATP + CoA + Hexadecanoate (n-C16:0) -> AMP + Palmitoyl-CoA (n-C16:0CoA) + Diphosphate  (cytosol)
   Genes: WP_066368013.1 or WP_066368408.1 or WP_066369789.1

2. Fatty acid  CoA ligase  hexadecenoate
   ATP + CoA + Hexadecenoate (n-C16:1) -> AMP + Hexadecenoyl-CoA (n-C16:1CoA) + Diphosphate  (cytosol)
   Genes: WP_066368013.1 or WP_066368408.1 or WP_066369789.1

3. Fatty acid  CoA ligase  octadecenoate
   ATP + CoA + Octadecenoate (n-C18:1) -> AMP + Octadecenoyl-CoA (n-C18:1CoA) + Diphosphate  (cytosol)
   Genes: WP_066368013.1 or WP_066368408.1 or WP_066369789.1

Genes: WP_066368013.1, WP_066368408.1, WP_066369789.1